A KEGG organism pathway
Organism: Enterococcus gallinarum (Prokaryotes > Bacteria > Bacilli > Enterococcus)
Projected from a reference pathway through KEGG orthologs, so not all of it need apply to this organism.

## Reactions
3-Hydroxyanthranilate => Cinnavalininate. 2 3-Hydroxyanthranilate + 4 Oxygen <=> Cinnavalininate + 2 Superoxide + 2 Hydrogen peroxide + 2 H+ (R02670, EC 1.11.1.6). Catalysed by catalase: AL523_05975.
(Indol-3-yl)acetamide => Indole-3-acetate. (Indol-3-yl)acetamide + H2O <=> Indole-3-acetate + Ammonia (R03096, EC 3.5.1.4). Catalysed by amidase: AL523_00690.
2-Oxoadipate => Glutaryl-CoA. 2-Oxoadipate + CoA + NAD+ <=> Glutaryl-CoA + CO2 + NADH + H+ (R01933, EC 1.2.1.-). Catalysed by dihydrolipoyl dehydrogenase: lpdA (AL523_11980).

Name of this pathway: Tryptophan metabolism - Enterococcus gallinarum
KEGG pathway ega00380
Class: Metabolism > Amino acid metabolism
